Trehalose biosynthesis in Micractinium conductrix

Class: Glycan biosynthesis. Proteins placed by automatic annotation (unreviewed entries).

Member: trehalose-phosphatase (EC 3.1.3.12). Genes: C2E20_2660 (A0A2P6VJT4)
  alpha,alpha-trehalose 6-phosphate + H2O = alpha,alpha-trehalose + phosphate [RHEA:23420]
